Pathway: Lipoic acid metabolism - Corynebacterium faecale
KEGG pathway cfac00785
Organism: Corynebacterium faecale (Prokaryotes > Bacteria > Actinomycetota > Corynebacterium)
Projected from a reference pathway through KEGG orthologs, so not all of it need apply to this organism.
Class: Metabolism > Metabolism of cofactors and vitamins

## Pyruvate oxidation, pyruvate => acetyl-CoA (module M00307, complete in this genome)
1. Pyruvate + Thiamin diphosphate => 2-(alpha-Hydroxyethyl)thiamine diphosphate. Pyruvate + Thiamin diphosphate <=> 2-(alpha-Hydroxyethyl)thiamine diphosphate + CO2 (R00014, EC 1.2.4.1). Catalysed by pyruvate dehydrogenase E1 component: aceE (CFAEC_09795).
2. 2-(alpha-Hydroxyethyl)thiamine diphosphate + Enzyme N6-(lipoyl)lysine <=> [Dihydrolipoyllysine-residue acetyltransferase] S-acetyldihydrolipoyllysine + Thiamin diphosphate (R03270, EC 1.2.4.1). Catalysed by pyruvate dehydrogenase E1 component: aceE.
3. [Dihydrolipoyllysine-residue acetyltransferase] S-acetyldihydrolipoyllysine => Acetyl-CoA + Enzyme N6-(dihydrolipoyl)lysine. Acetyl-CoA + Enzyme N6-(dihydrolipoyl)lysine <=> CoA + [Dihydrolipoyllysine-residue acetyltransferase] S-acetyldihydrolipoyllysine (R02569, EC 2.3.1.12). Catalysed by pyruvate dehydrogenase E2 component (dihydrolipoyllysine-residue acetyltransferase): aceF (CFAEC_09560).
* Alternative to steps 1-3: Pyruvate => Acetyl-CoA. Pyruvate + CoA + NAD+ <=> Acetyl-CoA + CO2 + NADH + H+ (R00209, EC 1.2.1.104). Catalysed by pyruvate dehydrogenase E1 component: aceE; dihydrolipoyl dehydrogenase: lpd (CFAEC_01525); pyruvate dehydrogenase E2 component (dihydrolipoyllysine-residue acetyltransferase): aceF.
4. Enzyme N6-(dihydrolipoyl)lysine <=> Enzyme N6-(lipoyl)lysine. Enzyme N6-(dihydrolipoyl)lysine + NAD+ <=> Enzyme N6-(lipoyl)lysine + NADH + H+ (R07618, EC 1.8.1.4). Catalysed by dihydrolipoyl dehydrogenase: lpd.

## Lipoic acid biosynthesis, plants and bacteria, octanoyl-ACP => dihydrolipoyl-E2/H (module M00881, complete in this genome)
1. Octanoyl-[acp] => [Lipoyl-carrier protein E2]-N6-octanoyl-L-lysine. Octanoyl-[acp] + Lipoyl-carrier protein E2 <=> [Lipoyl-carrier protein E2]-N6-octanoyl-L-lysine + Acyl-carrier protein (R12427, EC 2.3.1.181). Catalysed by lipoyl(octanoyl) transferase: lipB (CFAEC_09565).
2. [Lipoyl-carrier protein E2]-N6-octanoyl-L-lysine => Enzyme N6-(dihydrolipoyl)lysine. [Lipoyl-carrier protein E2]-N6-octanoyl-L-lysine + [Fe-S] cluster scaffold protein carrying a [4Fe-4S]2+ cluster + 2 S-Adenosyl-L-methionine + 2 Reduced [2Fe-2S] ferredoxin + 8 H+ <=> Enzyme N6-(dihydrolipoyl)lysine + [Fe-S] cluster scaffold protein + 2 Hydrogen sulfide + 4 Fe2+ + 2 L-Methionine + 2 5'-Deoxyadenosine + 2 Oxidized [2Fe-2S] ferredoxin (R12423, EC 2.8.1.8). Catalysed by lipoyl synthase: lipA (CFAEC_09570).
3. From the substrate of step 1: Octanoyl-[acp] => [Glycine cleavage system H]-N6-octanoyl-L-lysine. Octanoyl-[acp] + Glycine cleavage system H <=> [Glycine cleavage system H]-N6-octanoyl-L-lysine + Acyl-carrier protein (R12428, EC 2.3.1.181). Catalysed by lipoyl(octanoyl) transferase: lipB.
4. [Glycine cleavage system H]-N6-octanoyl-L-lysine => Dihydrolipoylprotein. [Glycine cleavage system H]-N6-octanoyl-L-lysine + [Fe-S] cluster scaffold protein carrying a [4Fe-4S]2+ cluster + 2 S-Adenosyl-L-methionine + 2 Reduced [2Fe-2S] ferredoxin + 8 H+ <=> Dihydrolipoylprotein + [Fe-S] cluster scaffold protein + 2 Hydrogen sulfide + 4 Fe2+ + 2 L-Methionine + 2 5'-Deoxyadenosine + 2 Oxidized [2Fe-2S] ferredoxin (R12424, EC 2.8.1.8). Catalysed by lipoyl synthase: lipA.

## Further reactions
* Dihydrolipoylprotein <=> Lipoylprotein. Dihydrolipoylprotein + NAD+ <=> Lipoylprotein + NADH + H+ (R03815, EC 1.8.1.4). Catalysed by dihydrolipoyl dehydrogenase: lpd.
* 2-Oxoglutarate + Thiamin diphosphate => 3-Carboxy-1-hydroxypropyl-ThPP. 2-Oxoglutarate + Thiamin diphosphate <=> 3-Carboxy-1-hydroxypropyl-ThPP + CO2 (R00621, EC 1.2.4.2). Catalysed by multifunctional 2-oxoglutarate metabolism enzyme: odhA (CFAEC_05415).
* 3-Carboxy-1-hydroxypropyl-ThPP + Enzyme N6-(lipoyl)lysine <=> [Dihydrolipoyllysine-residue succinyltransferase] S-succinyldihydrolipoyllysine + Thiamin diphosphate (R03316, EC 1.2.4.2). Catalysed by multifunctional 2-oxoglutarate metabolism enzyme: odhA.
* [Dihydrolipoyllysine-residue succinyltransferase] S-succinyldihydrolipoyllysine => Succinyl-CoA + Enzyme N6-(dihydrolipoyl)lysine. Succinyl-CoA + Enzyme N6-(dihydrolipoyl)lysine <=> CoA + [Dihydrolipoyllysine-residue succinyltransferase] S-succinyldihydrolipoyllysine (R02570, EC 2.3.1.61). Catalysed by multifunctional 2-oxoglutarate metabolism enzyme: odhA.
* (R)-Lipoate => Lipoyl-AMP. ATP + (R)-Lipoate <=> Diphosphate + Lipoyl-AMP (R07770, EC 6.3.1.20). Catalysed by lipoate---protein ligase: lplA (CFAEC_04750).
* Octanoic acid => [Lipoyl-carrier protein E2]-N6-octanoyl-L-lysine. ATP + Octanoic acid + Lipoyl-carrier protein E2 <=> [Lipoyl-carrier protein E2]-N6-octanoyl-L-lysine + AMP + Diphosphate (R12429, EC 6.3.1.20). Catalysed by lipoate---protein ligase: lplA.
* (R)-Lipoate => Lipoylprotein. ATP + (R)-Lipoate + Glycine cleavage system H <=> Lipoylprotein + AMP + Diphosphate (R12433, EC 6.3.1.20). Catalysed by lipoate---protein ligase: lplA.
* Dihydrolipoate => Dihydrolipoyl-AMP. ATP + Dihydrolipoate <=> Dihydrolipoyl-AMP + Diphosphate (R12434). Catalysed by lipoate---protein ligase: lplA.
* (R)-Lipoate => Enzyme N6-(lipoyl)lysine. ATP + (R)-Lipoate + Lipoyl-carrier protein E2 <=> Enzyme N6-(lipoyl)lysine + AMP + Diphosphate (R12449, EC 6.3.1.20). Catalysed by lipoate---protein ligase: lplA.

## Modules complete in this genome
* Pyruvate oxidation, pyruvate => acetyl-CoA (M00307)
* Lipoic acid biosynthesis, plants and bacteria, octanoyl-ACP => dihydrolipoyl-E2/H (M00881)
